Organism: Brassica rapa
Source: MapMan bin assignment (PLAZA 5.0)

Subgroup 1 (10):
BraA01t03989Z, BraA05t22335Z, BraA09t41417Z, BraA03t10340Z, BraA09t41415Z, BraA07t29185Z, BraA08t34775Z, BraA10t44000Z, BraA02t05596Z, BraA09t41414Z

Subgroup 2 (4):
BraA01t02251Z, BraA09t36667Z, BraA09t39922Z, BraA01t02234Z

Subgroup 3 (2):
BraA07t30125Z, BraA09t40637Z

MapMan bin: Multi-process regulation > phosphatidylinositol and inositol phosphate system > degradation > SAC phosphoinositide phosphatase activities
Identifier: 27.5.2.7
Parent bin: Multi-process regulation > phosphatidylinositol and inositol phosphate system > degradation
Child terms with annotated genes: Multi-process regulation > phosphatidylinositol and inositol phosphate system > degradation > SAC phosphoinositide phosphatase activities > SAC-group-I phosphoinositide 3,5-phosphatase (10); Multi-process regulation > phosphatidylinositol and inositol phosphate system > degradation > SAC phosphoinositide phosphatase activities > SAC-group-II  phosphoinositide 3-/4-phosphatase (4); Multi-process regulation > phosphatidylinositol and inositol phosphate system > degradation > SAC phosphoinositide phosphatase activities > SAC-group-III phosphoinositide phosphatase (2)
